Clusters of the STRING functional association network
Organism: Gossypium raimondii

Mixed, incl. Transglutaminase-like, and Positive regulation of plant-type hypersensitive response: A0A0D2PHD6, A0A0D2RU34, A0A0D2SL89, A0A0D2SUE1, A0A0D2VC13
Mixed, incl. Lipid droplet disassembly, and Methyltransferase-like protein 22: A0A0D2LQZ5, A0A0D2NFV5, A0A0D2Q1U3, A0A0D2T663, A0A0D2UI76
Cytosolic small ribosomal subunit: A0A0D2M3K9, A0A0D2NU48, A0A0D2PME5, A0A0D2PQ90, A0A0D2Q058, A0A0D2QBK0, A0A0D2QLW9, A0A0D2R5Z6, A0A0D2RDF3, A0A0D2RFI5, A0A0D2RNB9, A0A0D2RUP3, A0A0D2S4U3, A0A0D2SBU7, A0A0D2V8X4, A0A0D2VA45, A0A0D2VAJ5, A0A0D2VEG7, A0A0D2VG28, A0A0D2VGA8
E3 ubiquitin-protein ligase RNF5/RNF185-like, and Erlin1/2: A0A0D2NJA2, A0A0D2NV14, A0A0D2R6T2, A0A0D2RB22, A0A0D2RQ39, A0A0D2RZI9, A0A0D2S3C7, A0A0D2T2B2, A0A0D2U531, A0A0D2VBG7
Erlin1/2, and ALG11 mannosyltransferase: A0A0D2RQ39, A0A0D2RZI9, A0A0D2S3C7, A0A0D2T2B2, A0A0D2U531
Insertion of tail-anchored proteins into the endoplasmic reticulum membrane, and XPC-binding domain: A0A0D2MNQ4, A0A0D2MYU5, A0A0D2P0T4, A0A0D2PSL0, A0A0D2PT17, A0A0D2Q037, A0A0D2RS72, A0A0D2RYE9, A0A0D2S439, A0A0D2SBJ4, A0A0D2SC51, A0A0D2SJ34, A0A0D2SR29, A0A0D2T729, A0A0D2TQU8, A0A0D2TRZ9, A0A0D2TV38, A0A0D2TZK2, A0A0D2U6H9, A0A0D2UUJ4, A0A0D2V0J6, A0A0D2V662, A0A0D2V887, A0A0D2VBJ6, A0A0D2VC37, A0A0D2VC53, A0A0D2W3X2
ER membrane insertion complex, and Arsenical pump ATPase, ArsA/GET3: A0A0D2PT17, A0A0D2Q037, A0A0D2RS72, A0A0D2RYE9, A0A0D2S439, A0A0D2SBJ4, A0A0D2TQU8, A0A0D2TRZ9, A0A0D2TV38, A0A0D2TZK2, A0A0D2U6H9, A0A0D2UUJ4, A0A0D2V662, A0A0D2V887, A0A0D2VC37, A0A0D2VC53, A0A0D2W3X2
ER membrane insertion complex, and Arsenical pump ATPase, ArsA/GET3: A0A0D2PT17, A0A0D2RYE9, A0A0D2S439, A0A0D2SBJ4, A0A0D2TQU8, A0A0D2TV38, A0A0D2TZK2, A0A0D2V662, A0A0D2V887, A0A0D2VC37, A0A0D2W3X2
Arsenical pump ATPase, ArsA/GET3, and ER membrane insertion complex: A0A0D2PT17, A0A0D2RYE9, A0A0D2TV38, A0A0D2TZK2, A0A0D2V662, A0A0D2W3X2
ER membrane insertion complex, and Golgi to ER traffic protein 4: A0A0D2S439, A0A0D2SBJ4, A0A0D2TQU8, A0A0D2V887, A0A0D2VC37
Arsenical pump ATPase, ArsA/GET3, and ER membrane insertion complex: A0A0D2Q037, A0A0D2RS72, A0A0D2TRZ9, A0A0D2U6H9, A0A0D2UUJ4, A0A0D2VC53
Cytosolic small ribosomal subunit, and Ribosomal protein S13, conserved site: A0A0D2M3K9, A0A0D2NU48, A0A0D2PME5, A0A0D2PQ90, A0A0D2QBK0, A0A0D2QLW9, A0A0D2RDF3, A0A0D2RNB9, A0A0D2SBU7, A0A0D2V8X4, A0A0D2VA45, A0A0D2VAJ5, A0A0D2VEG7, A0A0D2VG28, A0A0D2VGA8
Mixed, incl. Melanin biosynthesis, and Transmembrane transporter binding: A0A0D2MNQ4, A0A0D2P0T4, A0A0D2PSL0, A0A0D2SC51, A0A0D2SR29, A0A0D2T729, A0A0D2V0J6
STELLO-like, and Citrate dehydratase activity: A0A0D2Q9S0, A0A0D2QBN9, A0A0D2QXY6, A0A0D2RW33, A0A0D2SI94, A0A0D2SXJ3
E3 ubiquitin ligase RBR family, and Domain Homologous to E6-AP Carboxyl Terminus with: A0A0D2NIG9, A0A0D2PQP4, A0A0D2QF85, A0A0D2QGI0, A0A0D2QNF9, A0A0D2RQC4, A0A0D2S1F7, A0A0D2S1S6, A0A0D2S6A4, A0A0D2S9S8, A0A0D2SA40, A0A0D2SJT0, A0A0D2SQ78, A0A0D2SUF1, A0A0D2SVQ9, A0A0D2TAW2, A0A0D2TE15, A0A0D2TJ48, A0A0D2TNA6, A0A0D2UHP3, A0A0D2UMH2, A0A0D2V323, A0A0D2V619, A0A0D2VC54, A0A0D2VFU7
E3 ubiquitin ligase RBR family, and KANL3/Tex30, alpha/beta hydrolase-like domain: A0A0D2PQP4, A0A0D2QF85, A0A0D2QGI0, A0A0D2QNF9, A0A0D2S1F7, A0A0D2S1S6, A0A0D2S9S8, A0A0D2SJT0, A0A0D2SQ78, A0A0D2TJ48, A0A0D2UHP3, A0A0D2V619, A0A0D2VC54, A0A0D2VFU7
Mixed, incl. Ribosomal_S19e, and Ribosomal protein S28e: A0A0D2NU48, A0A0D2PME5, A0A0D2PQ90, A0A0D2QBK0, A0A0D2RDF3, A0A0D2SBU7, A0A0D2V8X4, A0A0D2VA45, A0A0D2VAJ5, A0A0D2VEG7
E3 ubiquitin ligase RBR family, and Domain of Unknown Function (DUF913): A0A0D2NIG9, A0A0D2RQC4, A0A0D2S6A4, A0A0D2SA40, A0A0D2SUF1, A0A0D2SVQ9, A0A0D2TAW2, A0A0D2TE15, A0A0D2TNA6, A0A0D2UMH2, A0A0D2V323
E3 ubiquitin ligase RBR family, and Domain of Unknown Function (DUF913): A0A0D2NIG9, A0A0D2SA40, A0A0D2SUF1, A0A0D2SVQ9, A0A0D2UMH2, A0A0D2V323
Mixed, incl. Ribosomal protein S28e, and Ribosomal protein S14/S29: A0A0D2PME5, A0A0D2PQ90, A0A0D2QBK0, A0A0D2RDF3, A0A0D2SBU7
Anaphase-promoting complex-dependent catabolic process, and Inactivation of APC/C via direct inhibition of the APC/C complex: A0A0D2MH79, A0A0D2MJV4, A0A0D2N3N9, A0A0D2N9A5, A0A0D2NFD1, A0A0D2NIL0, A0A0D2NUD2, A0A0D2P115, A0A0D2PJC1, A0A0D2PKM1, A0A0D2PT30, A0A0D2PWR6, A0A0D2QG78, A0A0D2QUS7, A0A0D2R167, A0A0D2R8Z5, A0A0D2RDA5, A0A0D2RFQ0, A0A0D2RHK5, A0A0D2RN31, A0A0D2RNX8, A0A0D2RRZ1, A0A0D2RSU4, A0A0D2RUG7, A0A0D2RXD3, A0A0D2SAN6, A0A0D2SC74, A0A0D2SDN8, A0A0D2SFY3, B456_N007300, B456_N027300, A0A0D2SPU7, A0A0D2SPV1, A0A0D2SRP9, A0A0D2SWD2, A0A0D2SX94, A0A0D2T1Y2, A0A0D2T9Z8, A0A0D2TAQ7, A0A0D2TBY9, A0A0D2TDK4, A0A0D2TFA0, A0A0D2TFI3, A0A0D2TXD5, A0A0D2UGG3, A0A0D2UVL7, A0A0D2UWV1, A0A0D2UYD1, A0A0D2UZW3, A0A0D2V3H0, A0A0D2VAU1, A0A0D2VC16, A0A0D2VDJ3, A0A0D2VH80, A0A0D2VK64, A0A0D2W474, A0A0D2W8P1
Inactivation of APC/C via direct inhibition of the APC/C complex, and The WD repeat Cdc20/Fizzy family: A0A0D2MH79, A0A0D2MJV4, A0A0D2N3N9, A0A0D2N9A5, A0A0D2NFD1, A0A0D2NIL0, A0A0D2NUD2, A0A0D2PJC1, A0A0D2PKM1, A0A0D2PT30, A0A0D2PWR6, A0A0D2QG78, A0A0D2R167, A0A0D2R8Z5, A0A0D2RDA5, A0A0D2RFQ0, A0A0D2RHK5, A0A0D2RNX8, A0A0D2RRZ1, A0A0D2RSU4, A0A0D2RUG7, A0A0D2RXD3, A0A0D2SAN6, A0A0D2SDN8, A0A0D2SFY3, B456_N007300, B456_N027300, A0A0D2SPU7, A0A0D2SRP9, A0A0D2SWD2, A0A0D2T1Y2, A0A0D2T9Z8, A0A0D2TAQ7, A0A0D2TBY9, A0A0D2TDK4, A0A0D2TFA0, A0A0D2TFI3, A0A0D2TXD5, A0A0D2UGG3, A0A0D2UVL7, A0A0D2UWV1, A0A0D2UYD1, A0A0D2UZW3, A0A0D2V3H0, A0A0D2VAU1, A0A0D2VC16, A0A0D2VH80, A0A0D2VK64, A0A0D2W474, A0A0D2W8P1
Inactivation of APC/C via direct inhibition of the APC/C complex, and The WD repeat Cdc20/Fizzy family: A0A0D2MH79, A0A0D2MJV4, A0A0D2N3N9, A0A0D2N9A5, A0A0D2NFD1, A0A0D2NIL0, A0A0D2NUD2, A0A0D2PJC1, A0A0D2PKM1, A0A0D2PWR6, A0A0D2QG78, A0A0D2R8Z5, A0A0D2RFQ0, A0A0D2RHK5, A0A0D2RNX8, A0A0D2RRZ1, A0A0D2RSU4, A0A0D2RUG7, A0A0D2RXD3, A0A0D2SAN6, A0A0D2SDN8, A0A0D2SFY3, B456_N007300, B456_N027300, A0A0D2SRP9, A0A0D2SWD2, A0A0D2T1Y2, A0A0D2T9Z8, A0A0D2TBY9, A0A0D2TDK4, A0A0D2TFA0, A0A0D2TXD5, A0A0D2UGG3, A0A0D2UVL7, A0A0D2UWV1, A0A0D2UYD1, A0A0D2UZW3, A0A0D2V3H0, A0A0D2VAU1, A0A0D2VC16, A0A0D2VH80, A0A0D2VK64, A0A0D2W474, A0A0D2W8P1
Inactivation of APC/C via direct inhibition of the APC/C complex, and The WD repeat Cdc20/Fizzy family: A0A0D2MH79, A0A0D2MJV4, A0A0D2N3N9, A0A0D2N9A5, A0A0D2NFD1, A0A0D2NIL0, A0A0D2PJC1, A0A0D2PKM1, A0A0D2PWR6, A0A0D2R8Z5, A0A0D2RFQ0, A0A0D2RHK5, A0A0D2RNX8, A0A0D2RRZ1, A0A0D2RSU4, A0A0D2RUG7, A0A0D2RXD3, A0A0D2SAN6, A0A0D2SDN8, A0A0D2SFY3, B456_N007300, B456_N027300, A0A0D2T9Z8, A0A0D2TDK4, A0A0D2TFA0, A0A0D2TXD5, A0A0D2UGG3, A0A0D2UVL7, A0A0D2UWV1, A0A0D2UYD1, A0A0D2UZW3, A0A0D2V3H0, A0A0D2VAU1, A0A0D2VC16, A0A0D2VH80, A0A0D2VK64, A0A0D2W474, A0A0D2W8P1
Inactivation of APC/C via direct inhibition of the APC/C complex, and Mad3/Bub1 homology region 1: A0A0D2MH79, A0A0D2MJV4, A0A0D2N9A5, A0A0D2NFD1, A0A0D2NIL0, A0A0D2PJC1, A0A0D2PWR6, A0A0D2R8Z5, A0A0D2RFQ0, A0A0D2RHK5, A0A0D2RNX8, A0A0D2RSU4, A0A0D2RUG7, A0A0D2RXD3, A0A0D2SAN6, A0A0D2SDN8, A0A0D2SFY3, A0A0D2T9Z8, A0A0D2TDK4, A0A0D2TFA0, A0A0D2TXD5, A0A0D2UVL7, A0A0D2UWV1, A0A0D2UYD1, A0A0D2UZW3, A0A0D2VAU1, A0A0D2VC16, A0A0D2VH80, A0A0D2VK64, A0A0D2W474, A0A0D2W8P1
Inactivation of APC/C via direct inhibition of the APC/C complex: A0A0D2MH79, A0A0D2MJV4, A0A0D2N9A5, A0A0D2NFD1, A0A0D2NIL0, A0A0D2PJC1, A0A0D2R8Z5, A0A0D2RFQ0, A0A0D2RHK5, A0A0D2RSU4, A0A0D2RUG7, A0A0D2SAN6, A0A0D2SDN8, A0A0D2TDK4, A0A0D2TXD5, A0A0D2UVL7, A0A0D2UWV1, A0A0D2UYD1, A0A0D2UZW3, A0A0D2VAU1, A0A0D2VK64, A0A0D2W474, A0A0D2W8P1
Phosphorylation of the APC/C: A0A0D2MH79, A0A0D2N9A5, A0A0D2NFD1, A0A0D2NIL0, A0A0D2PJC1, A0A0D2RFQ0, A0A0D2RHK5, A0A0D2RSU4, A0A0D2RUG7, A0A0D2SAN6, A0A0D2TDK4, A0A0D2UVL7, A0A0D2UWV1, A0A0D2UYD1, A0A0D2UZW3, A0A0D2VK64, A0A0D2W474, A0A0D2W8P1
Positive regulation of chromosome separation, and Protein K11-linked ubiquitination: A0A0D2MH79, A0A0D2NIL0, A0A0D2PJC1, A0A0D2RFQ0, A0A0D2RHK5, A0A0D2RUG7, A0A0D2SAN6, A0A0D2TDK4, A0A0D2UVL7, A0A0D2VK64, A0A0D2W474
Protein K11-linked ubiquitination, and Positive regulation of chromosome separation: A0A0D2MH79, A0A0D2NIL0, A0A0D2RFQ0, A0A0D2SAN6, A0A0D2VK64, A0A0D2W474
Spindle checkpoint signaling, and GLTSCR protein, conserved domain: A0A0D2MJV4, A0A0D2R8Z5, A0A0D2SDN8, A0A0D2TXD5, A0A0D2VAU1
Spindle checkpoint signaling: A0A0D2PKM1, A0A0D2RRZ1, B456_N027300, A0A0D2UGG3, A0A0D2V3H0
Mixed, incl. Cyclin A/B-like, and Cyclin binding: A0A0D2MDP7, A0A0D2N009, A0A0D2PXL2, A0A0D2Q8N0, A0A0D2QB86, A0A0D2R4F5, A0A0D2RSS0, A0A0D2RT98, A0A0D2RX66, A0A0D2S7S0, A0A0D2SD55, A0A0D2SJ55, A0A0D2SN46, A0A0D2T1W1, A0A0D2T4B3, A0A0D2TVG7, A0A0D2UD86, A0A0D2V1X2
Mixed, incl. Cyclin A/B-like, and Cyclin-dependent kinase, regulatory subunit: A0A0D2PXL2, A0A0D2Q8N0, A0A0D2QB86, A0A0D2R4F5, A0A0D2RX66, A0A0D2S7S0, A0A0D2SD55, A0A0D2SJ55, A0A0D2T1W1, A0A0D2T4B3, A0A0D2TVG7, A0A0D2UD86, A0A0D2V1X2
Mixed, incl. Cyclin binding, and Non-membrane spanning protein tyrosine kinase activity: A0A0D2RX66, A0A0D2SD55, A0A0D2SJ55, A0A0D2T1W1, A0A0D2T4B3
Mixed, incl. PIR2-like, helical domain, and Aurora kinase-like: A0A0D2N8A7, A0A0D2NCP6, A0A0D2PHI0, A0A0D2QJM1, A0A0D2QJT8, A0A0D2QV96, A0A0D2R0D2, A0A0D2R5C7, A0A0D2RFM1, A0A0D2S0V9, A0A0D2S1X7, A0A0D2S3F8, A0A0D2S9P2, A0A0D2T558, A0A0D2TWK4, A0A0D2TXX4, A0A0D2U5N8, A0A0D2UGC8, A0A0D2W7D3
Mixed, incl. Aurora kinase-like, and PIR2-like, helical domain: A0A0D2N8A7, A0A0D2QJM1, A0A0D2R0D2, A0A0D2R5C7, A0A0D2RFM1, A0A0D2S0V9, A0A0D2S1X7, A0A0D2S9P2, A0A0D2T558, A0A0D2UGC8, A0A0D2W7D3
Aurora kinase-like, and PIR2-like, helical domain: A0A0D2N8A7, A0A0D2R0D2, A0A0D2R5C7, A0A0D2S0V9, A0A0D2T558, A0A0D2UGC8
C5HC2 zinc finger, and Aurora kinase-like: A0A0D2QJM1, A0A0D2RFM1, A0A0D2S1X7, A0A0D2S9P2, A0A0D2W7D3
Mixed, incl. TRAF-type zinc finger, and Classical arabinogalactan protein: A0A0D2QJT8, A0A0D2QV96, A0A0D2S3F8, A0A0D2TWK4, A0A0D2U5N8
Mixed, incl. Spindle elongation, and Microtubule-associated protein, MAP65/Ase1/PRC1: A0A0D2LQC1, A0A0D2LYP6, A0A0D2NMP1, A0A0D2NN96, A0A0D2NS50, A0A0D2NYU4, A0A0D2PBU1, A0A0D2PCU8, A0A0D2PLR4, A0A0D2PUM0, A0A0D2Q1X7, A0A0D2Q5R7, A0A0D2Q6S0, A0A0D2QA56, A0A0D2QER7, A0A0D2QJ34, A0A0D2QKD9, A0A0D2QMX4, A0A0D2QWJ6, A0A0D2R1D9, A0A0D2R1G7, A0A0D2R227, A0A0D2R3B8, A0A0D2RA31, A0A0D2RBU3, A0A0D2RCC3, A0A0D2REN3, A0A0D2RFP1, A0A0D2RFT7, A0A0D2RI97, A0A0D2RKP5, A0A0D2RPS6, A0A0D2S3U6, A0A0D2S7R0, A0A0D2SB96, A0A0D2SBN7, A0A0D2SEW5, A0A0D2SHH4, A0A0D2SIG0, A0A0D2SMK6, A0A0D2SNK3, A0A0D2SPM8, A0A0D2SQA9, A0A0D2SVZ8, A0A0D2T0N2, A0A0D2T109, A0A0D2T3Z1, A0A0D2T957, A0A0D2T9L2, A0A0D2THA9, A0A0D2TJ97, A0A0D2TNZ4, A0A0D2TPM1, A0A0D2TQR4, A0A0D2UF08, A0A0D2UJA5, A0A0D2UWG1, A0A0D2V201, A0A0D2V4G0, A0A0D2V551
